Organism: Rhodovulum steppense. Proteins placed by automatic annotation (unreviewed entries).

Sub-pathway: phosphatidylethanolamine from CDP-diacylglycerol
Step 2 of 2: phosphatidylserine decarboxylase (EC 4.1.1.65). Genes: psd (EV216_10890, A0A4R1YVS6)
  a 1,2-diacyl-sn-glycero-3-phospho-L-serine + H(+) = a 1,2-diacyl-sn-glycero-3-phosphoethanolamine + CO2 [RHEA:20828]

Pathway: phosphatidylethanolamine biosynthesis (phospholipid metabolism) in Rhodovulum steppense.
